Organism: Evansella cellulosilytica DSM 2522. Proteins placed by automatic annotation (unreviewed entries).

Sub-pathway: 2-oxobutanoate from L-threonine
Step 1 of 1: threonine ammonia-lyase (EC 4.3.1.19). Genes: ilvA (Bcell_2038, E6U0Y8)
  L-threonine = 2-oxobutanoate + NH4(+) [RHEA:22108]

Sub-pathway: L-isoleucine from 2-oxobutanoate
Step 1 of 4: acetolactate synthase (EC 2.2.1.6). Genes: Bcell_1396 (E6TUA5), Bcell_1397 (E6TUA6)
  2 pyruvate + H(+) = (2S)-2-acetolactate + CO2 [RHEA:25249]
Step 2 of 4: ketol-acid reductoisomerase (NADP(+)) (EC 1.1.1.86); ketol-acid reductoisomerase [NAD(P)(+)] (EC 1.1.1.383). Genes: ilvC (Bcell_1395, E6TUA4)
  (2R)-2,3-dihydroxy-3-methylbutanoate + NADP(+) = (2S)-2-acetolactate + NADPH + H(+) [RHEA:22068]
  (2R,3R)-2,3-dihydroxy-3-methylpentanoate + NADP(+) = (S)-2-ethyl-2-hydroxy-3-oxobutanoate + NADPH + H(+) [RHEA:13493]
Step 3 of 4: dihydroxy-acid dehydratase (EC 4.2.1.9). Genes: ilvD (Bcell_1398, E6TUA7)
  (2R)-2,3-dihydroxy-3-methylbutanoate = 3-methyl-2-oxobutanoate + H2O [RHEA:24809]
  (2R,3R)-2,3-dihydroxy-3-methylpentanoate = (S)-3-methyl-2-oxopentanoate + H2O [RHEA:27694]
Step 3 of 4: dihydroxy-acid dehydratase (EC 4.2.1.9). Genes: ilvD (Bcell_0584, E6TYC8)
  (2R,3R)-2,3-dihydroxy-3-methylpentanoate = (S)-3-methyl-2-oxopentanoate + H2O [RHEA:27694]
  (2R)-2,3-dihydroxy-3-methylbutanoate = 3-methyl-2-oxobutanoate + H2O [RHEA:24809]
Step 4 of 4: branched-chain-amino-acid transaminase (EC 2.6.1.42). Genes: ilvE (Bcell_1399, E6TUA8), Bcell_2008 (E6U0V8)
  L-valine + 2-oxoglutarate = 3-methyl-2-oxobutanoate + L-glutamate [RHEA:24813]
  L-leucine + 2-oxoglutarate = 4-methyl-2-oxopentanoate + L-glutamate [RHEA:18321]
  L-isoleucine + 2-oxoglutarate = (S)-3-methyl-2-oxopentanoate + L-glutamate [RHEA:24801]

Pathway: L-isoleucine biosynthesis (amino-acid biosynthesis) in Evansella cellulosilytica DSM 2522.
